Clusters of the STRING functional association network
Organism: Triticum urartu

pre-mRNA 3-splice site binding, and Nuclear speck: TRIUR3_07917, TRIUR3_21130, TRIUR3_25810, TRIUR3_13745, TRIUR3_24066, TRIUR3_03634, TRIUR3_35411, TRIUR3_13767, TRIUR3_33865, TRIUR3_33395, TRIUR3_24885, TRIUR3_13600, TRIUR3_20165, TRIUR3_28796, TRIUR3_06869, TRIUR3_01922, TRIUR3_12826, TRIUR3_27154, TRIUR3_11621, TRIUR3_21054, TRIUR3_35044, TRIUR3_11313, TRIUR3_12439, TRIUR3_22157, TRIUR3_12635, TRIUR3_02035, TRIUR3_22317, TRIUR3_17692, TRIUR3_28358, TRIUR3_32936, TRIUR3_34012, TRIUR3_13180, TRIUR3_08340, TRIUR3_00890, TRIUR3_31168, TRIUR3_28287, TRIUR3_13506, TRIUR3_27043, TRIUR3_34381, TRIUR3_04424, TRIUR3_06064, TRIUR3_18087, TRIUR3_31510, T1M9N0_TRIUA, T1MID5_TRIUA, T1N5V8_TRIUA, T1N6F1_TRIUA, T1NH04_TRIUA, T1NRS8_TRIUA
U2AF complex, and Nuclear speck: TRIUR3_07917, TRIUR3_21130, TRIUR3_13745, TRIUR3_24066, TRIUR3_03634, TRIUR3_35411, TRIUR3_33865, TRIUR3_24885, TRIUR3_20165, TRIUR3_28796, TRIUR3_06869, TRIUR3_01922, TRIUR3_12826, TRIUR3_27154, TRIUR3_21054, TRIUR3_35044, TRIUR3_11313, TRIUR3_12439, TRIUR3_22157, TRIUR3_12635, TRIUR3_02035, TRIUR3_22317, TRIUR3_17692, TRIUR3_28358, TRIUR3_32936, TRIUR3_34012, TRIUR3_13180, TRIUR3_08340, TRIUR3_00890, TRIUR3_28287, TRIUR3_13506, TRIUR3_27043, TRIUR3_18087, TRIUR3_31510, T1M9N0_TRIUA
Mixed, incl. UspA, and S-receptor-like serine/threonine-protein kinase: TRIUR3_11318, TRIUR3_18693, TRIUR3_04879, T1LM09_TRIUA, T1NEZ3_TRIUA
Mixed, incl. U2AF complex, and Protein of unknown function DUF3245: TRIUR3_07917, TRIUR3_21130, TRIUR3_13745, TRIUR3_03634, TRIUR3_33865, TRIUR3_24885, TRIUR3_20165, TRIUR3_06869, TRIUR3_01922, TRIUR3_12826, TRIUR3_35044, TRIUR3_11313, TRIUR3_12439, TRIUR3_22157, TRIUR3_12635, TRIUR3_02035, TRIUR3_22317, TRIUR3_17692, TRIUR3_28358, TRIUR3_32936, TRIUR3_34012, TRIUR3_13180, TRIUR3_08340, TRIUR3_00890, TRIUR3_28287
Mixed, incl. U2AF complex, and Protein of unknown function DUF3245: TRIUR3_07917, TRIUR3_13745, TRIUR3_03634, TRIUR3_33865, TRIUR3_24885, TRIUR3_20165, TRIUR3_12826, TRIUR3_35044, TRIUR3_12439, TRIUR3_22157, TRIUR3_12635, TRIUR3_02035, TRIUR3_22317, TRIUR3_17692, TRIUR3_28358, TRIUR3_32936, TRIUR3_13180, TRIUR3_08340, TRIUR3_00890, TRIUR3_28287
U2AF complex, and Protein of unknown function DUF3245: TRIUR3_13745, TRIUR3_03634, TRIUR3_33865, TRIUR3_24885, TRIUR3_12826, TRIUR3_22157, TRIUR3_12635, TRIUR3_02035, TRIUR3_17692, TRIUR3_28358, TRIUR3_32936, TRIUR3_13180, TRIUR3_00890
U2 auxiliary factor small subunit, and U2 snRNP auxilliary factor, large subunit, splicing factor: TRIUR3_03634, TRIUR3_33865, TRIUR3_24885, TRIUR3_17692, TRIUR3_28358, TRIUR3_00890
Mixed, incl. Protein of unknown function DUF3245, and Nuclear dicing body: TRIUR3_13745, TRIUR3_12826, TRIUR3_22157, TRIUR3_02035, TRIUR3_32936, TRIUR3_13180
Mixed, incl. Protein of unknown function DUF3245, and NmrA-like domain: TRIUR3_07917, TRIUR3_20165, TRIUR3_35044, TRIUR3_12439, TRIUR3_22317, TRIUR3_08340, TRIUR3_28287
Mixed, incl. U2AF complex, and Mitochondrial respiratory chain complex I assembly: TRIUR3_21130, TRIUR3_06869, TRIUR3_01922, TRIUR3_11313, TRIUR3_34012
Nuclear speck: TRIUR3_35411, TRIUR3_27154, TRIUR3_21054, TRIUR3_13506, TRIUR3_31510, T1M9N0_TRIUA
Mixed, incl. DEx/H-box helicases activate type I IFN and inflammatory cytokines production, and U2AF complex: TRIUR3_25810, TRIUR3_13767, TRIUR3_33395, TRIUR3_13600, TRIUR3_11621, TRIUR3_31168, TRIUR3_04424, TRIUR3_06064, T1MID5_TRIUA, T1N5V8_TRIUA, T1N6F1_TRIUA, T1NRS8_TRIUA
Mixed, incl. G-patch domain, and DEx/H-box helicases activate type I IFN and inflammatory cytokines production: TRIUR3_25810, TRIUR3_13600, TRIUR3_31168, TRIUR3_06064, T1MID5_TRIUA, T1NRS8_TRIUA
Mixed, incl. Flap-structured DNA binding, and DEx/H-box helicases activate type I IFN and inflammatory cytokines production: TRIUR3_13767, TRIUR3_33395, TRIUR3_11621, TRIUR3_04424, T1N6F1_TRIUA
Mixed, incl. mRNA splice site selection, and Pre-mRNA-processing factor Prp40: TRIUR3_28015, TRIUR3_14153, TRIUR3_10057, TRIUR3_10137, TRIUR3_10056, TRIUR3_00923, TRIUR3_19974, TRIUR3_24657, TRIUR3_10058, TRIUR3_27113, TRIUR3_22258, TRIUR3_16237, TRIUR3_01681, T1M1T9_TRIUA, T1NDS9_TRIUA, T1NJX7_TRIUA, T1NNB4_TRIUA, T1NWH0_TRIUA
Mixed, incl. mRNA splice site selection, and Pre-mRNA-processing factor Prp40: TRIUR3_28015, TRIUR3_14153, TRIUR3_10057, TRIUR3_10137, TRIUR3_00923, TRIUR3_24657, TRIUR3_10058, TRIUR3_27113, TRIUR3_16237, TRIUR3_01681, T1NDS9_TRIUA, T1NNB4_TRIUA, T1NWH0_TRIUA
Mixed, incl. PWI, domain in splicing factors, and Pre-mRNA-processing factor Prp40: TRIUR3_10137, TRIUR3_00923, TRIUR3_27113, T1NNB4_TRIUA, T1NWH0_TRIUA
Mixed, incl. FF domain, and PWI domain: TRIUR3_28015, TRIUR3_14153, TRIUR3_16237, TRIUR3_01681, T1NDS9_TRIUA
Mixed, incl. Tyrosine-protein kinase, active site, and S-receptor-like serine/threonine-protein kinase: TRIUR3_24809, TRIUR3_05376, TRIUR3_32525, TRIUR3_20489, TRIUR3_02732, T1LBJ3_TRIUA, T1NH35_TRIUA
ISG15 antiviral mechanism, and RNA recognition motif: TRIUR3_34484, TRIUR3_32044, TRIUR3_30163, TRIUR3_29184, TRIUR3_21328, TRIUR3_06577, TRIUR3_22418, TRIUR3_10176, TRIUR3_23302, TRIUR3_11307, TRIUR3_32017, TRIUR3_14602, TRIUR3_34010, TRIUR3_10955, TRIUR3_24970, TRIUR3_17798, TRIUR3_01489, TRIUR3_15261, TRIUR3_31616, TRIUR3_22975, TRIUR3_09646, TRIUR3_22004, TRIUR3_31407, TRIUR3_10891, TRIUR3_10400, TRIUR3_33273, TRIUR3_01486, TRIUR3_08120, TRIUR3_33507, TRIUR3_10890, TRIUR3_33920, TRIUR3_16929, TRIUR3_20874, TRIUR3_28968, TRIUR3_14152, T1M0D5_TRIUA, T1M0D7_TRIUA, T1M0F5_TRIUA, T1MII1_TRIUA, T1MQ35_TRIUA, T1MW81_TRIUA, T1N8D9_TRIUA, T1N9D8_TRIUA, T1NIY1_TRIUA
Mixed, incl. ISG15 antiviral mechanism, and RNA recognition motif domain, eukaryote: TRIUR3_34484, TRIUR3_32044, TRIUR3_30163, TRIUR3_29184, TRIUR3_21328, TRIUR3_06577, TRIUR3_22418, TRIUR3_10176, TRIUR3_23302, TRIUR3_11307, TRIUR3_14602, TRIUR3_34010, TRIUR3_24970, TRIUR3_17798, TRIUR3_01489, TRIUR3_15261, TRIUR3_31616, TRIUR3_22975, TRIUR3_09646, TRIUR3_22004, TRIUR3_31407, TRIUR3_10891, TRIUR3_10400, TRIUR3_33273, TRIUR3_01486, TRIUR3_08120, TRIUR3_10890, TRIUR3_33920, TRIUR3_16929, TRIUR3_28968, TRIUR3_14152, T1M0D5_TRIUA, T1M0D7_TRIUA, T1M0F5_TRIUA, T1MII1_TRIUA, T1MW81_TRIUA, T1N8D9_TRIUA, T1N9D8_TRIUA
Mixed, incl. ISG15 antiviral mechanism, and La domain: TRIUR3_34484, TRIUR3_32044, TRIUR3_30163, TRIUR3_29184, TRIUR3_21328, TRIUR3_06577, TRIUR3_22418, TRIUR3_23302, TRIUR3_11307, TRIUR3_34010, TRIUR3_24970, TRIUR3_17798, TRIUR3_01489, TRIUR3_15261, TRIUR3_31616, TRIUR3_22975, TRIUR3_09646, TRIUR3_22004, TRIUR3_31407, TRIUR3_10891, TRIUR3_10400, TRIUR3_33273, TRIUR3_01486, TRIUR3_10890, TRIUR3_16929, TRIUR3_28968, TRIUR3_14152, T1M0D5_TRIUA, T1M0D7_TRIUA, T1MII1_TRIUA, T1MW81_TRIUA, T1N8D9_TRIUA, T1N9D8_TRIUA
Mixed, incl. ISG15 antiviral mechanism, and La domain: TRIUR3_34484, TRIUR3_32044, TRIUR3_29184, TRIUR3_22418, TRIUR3_23302, TRIUR3_11307, TRIUR3_34010, TRIUR3_24970, TRIUR3_17798, TRIUR3_01489, TRIUR3_15261, TRIUR3_31616, TRIUR3_22975, TRIUR3_09646, TRIUR3_22004, TRIUR3_31407, TRIUR3_10891, TRIUR3_10400, TRIUR3_01486, TRIUR3_10890, TRIUR3_16929, TRIUR3_28968, TRIUR3_14152, T1M0D5_TRIUA, T1M0D7_TRIUA, T1MII1_TRIUA, T1MW81_TRIUA, T1N9D8_TRIUA
Mixed, incl. ISG15 antiviral mechanism, and Initiation factor 4G: TRIUR3_32044, TRIUR3_29184, TRIUR3_23302, TRIUR3_11307, TRIUR3_34010, TRIUR3_17798, TRIUR3_01489, TRIUR3_15261, TRIUR3_22975, TRIUR3_09646, TRIUR3_31407, TRIUR3_10891, TRIUR3_10400, TRIUR3_01486, TRIUR3_10890, TRIUR3_16929, TRIUR3_28968, TRIUR3_14152, T1M0D5_TRIUA, T1M0D7_TRIUA, T1MII1_TRIUA, T1MW81_TRIUA, T1N9D8_TRIUA
Eukaryotic translation initiation factor 4F complex, and ISG15 antiviral mechanism: TRIUR3_32044, TRIUR3_29184, TRIUR3_11307, TRIUR3_17798, TRIUR3_01489, TRIUR3_22975, TRIUR3_09646, TRIUR3_31407, TRIUR3_10891, TRIUR3_10400, TRIUR3_01486, TRIUR3_10890, TRIUR3_16929, TRIUR3_14152, T1M0D5_TRIUA, T1M0D7_TRIUA, T1MW81_TRIUA, T1N9D8_TRIUA
Eukaryotic translation initiation factor 4F complex, and Ded1/Dbp1, DEAD-box helicase domain: TRIUR3_29184, TRIUR3_01489, TRIUR3_22975, TRIUR3_09646, TRIUR3_31407, TRIUR3_10400, TRIUR3_01486, TRIUR3_10890, TRIUR3_16929, T1M0D7_TRIUA, T1N9D8_TRIUA
Eukaryotic translation initiation factor 4F complex: TRIUR3_22975, TRIUR3_09646, TRIUR3_31407, TRIUR3_16929, T1M0D7_TRIUA
Mixed, incl. K homology RNA-binding domain, and Regulation of RNA splicing: TRIUR3_34779, TRIUR3_33005, TRIUR3_07877, TRIUR3_18382, TRIUR3_06569, TRIUR3_11192, TRIUR3_33864, TRIUR3_22681, TRIUR3_14551, TRIUR3_32911, TRIUR3_30002, TRIUR3_25149, TRIUR3_10840, TRIUR3_03638, TRIUR3_17701, TRIUR3_33163, TRIUR3_25436, TRIUR3_27648, TRIUR3_31144, TRIUR3_14977, TRIUR3_30792, TRIUR3_03557, TRIUR3_14450, TRIUR3_25437, TRIUR3_22259, T1LAS1_TRIUA, T1M580_TRIUA, T1M6B9_TRIUA, T1MKS7_TRIUA, T1MRZ6_TRIUA, T1MTZ4_TRIUA, T1MZB2_TRIUA, T1N290_TRIUA, T1NBN4_TRIUA, T1NLF4_TRIUA, T1NMF2_TRIUA, T1NMK9_TRIUA, T1NTZ9_TRIUA
Mixed, incl. K homology RNA-binding domain, and Regulation of RNA splicing: TRIUR3_33005, TRIUR3_07877, TRIUR3_18382, TRIUR3_06569, TRIUR3_11192, TRIUR3_33864, TRIUR3_22681, TRIUR3_14551, TRIUR3_32911, TRIUR3_30002, TRIUR3_25149, TRIUR3_10840, TRIUR3_03638, TRIUR3_17701, TRIUR3_33163, TRIUR3_25436, TRIUR3_31144, TRIUR3_14977, TRIUR3_30792, TRIUR3_14450, TRIUR3_25437, TRIUR3_22259, T1M580_TRIUA, T1M6B9_TRIUA, T1MKS7_TRIUA, T1MRZ6_TRIUA, T1MTZ4_TRIUA, T1MZB2_TRIUA, T1NBN4_TRIUA, T1NLF4_TRIUA, T1NMF2_TRIUA, T1NMK9_TRIUA, T1NTZ9_TRIUA
Mixed, incl. Regulation of RNA splicing, and Cold shock protein domain: TRIUR3_33005, TRIUR3_07877, TRIUR3_18382, TRIUR3_06569, TRIUR3_11192, TRIUR3_33864, TRIUR3_22681, TRIUR3_14551, TRIUR3_30002, TRIUR3_25149, TRIUR3_10840, TRIUR3_17701, TRIUR3_33163, TRIUR3_25436, TRIUR3_31144, TRIUR3_14977, TRIUR3_30792, TRIUR3_14450, TRIUR3_22259, T1M580_TRIUA, T1M6B9_TRIUA, T1MZB2_TRIUA, T1NBN4_TRIUA, T1NLF4_TRIUA, T1NMF2_TRIUA, T1NTZ9_TRIUA
Mixed, incl. Cold shock protein domain, and PTBP1-like, RNA recognition motif 2: TRIUR3_33005, TRIUR3_07877, TRIUR3_18382, TRIUR3_06569, TRIUR3_11192, TRIUR3_22681, TRIUR3_14551, TRIUR3_30002, TRIUR3_25149, TRIUR3_10840, TRIUR3_17701, TRIUR3_33163, TRIUR3_31144, TRIUR3_14450, TRIUR3_22259, T1M580_TRIUA, T1M6B9_TRIUA, T1NBN4_TRIUA, T1NLF4_TRIUA, T1NMF2_TRIUA, T1NTZ9_TRIUA
Mixed, incl. Cold shock domain, and PTBP1-like, RNA recognition motif 2: TRIUR3_33005, TRIUR3_07877, TRIUR3_18382, TRIUR3_06569, TRIUR3_11192, TRIUR3_14551, TRIUR3_30002, TRIUR3_25149, TRIUR3_10840, TRIUR3_17701, TRIUR3_33163, TRIUR3_31144, TRIUR3_14450, T1M6B9_TRIUA, T1NBN4_TRIUA, T1NTZ9_TRIUA
Mixed, incl. PTBP1-like, RNA recognition motif 2, and Zinc finger, RanBP2-type superfamily: TRIUR3_33005, TRIUR3_18382, TRIUR3_06569, TRIUR3_11192, TRIUR3_14551, TRIUR3_10840, TRIUR3_17701, TRIUR3_33163, TRIUR3_31144, TRIUR3_14450, T1M6B9_TRIUA
Mixed, incl. PTBP1-like, RNA recognition motif 2, and AAA domain: TRIUR3_18382, TRIUR3_06569, TRIUR3_11192, TRIUR3_14551, TRIUR3_33163
Mixed, incl. mRNA base-pairing post-transcriptional repressor activity, and Procambium histogenesis: TRIUR3_11581, TRIUR3_12710, TRIUR3_03279, TRIUR3_20976, T1LSX1_TRIUA
Mixed, incl. Cold shock domain, and PTBP1-like, RNA recognition motif 2: TRIUR3_33005, TRIUR3_10840, TRIUR3_17701, TRIUR3_31144, T1M6B9_TRIUA
Mixed, incl. Cold shock domain, and Regulation of histone H3-K27 trimethylation: TRIUR3_07877, TRIUR3_30002, TRIUR3_25149, T1NBN4_TRIUA, T1NTZ9_TRIUA
Mixed, incl. Cold shock protein domain, and PTBP1-like, RNA recognition motif 2: TRIUR3_22681, TRIUR3_22259, T1M580_TRIUA, T1NLF4_TRIUA, T1NMF2_TRIUA
mRNA 3-UTR binding, and RNA recognition motif: TRIUR3_08880, TRIUR3_33478, TRIUR3_27646, TRIUR3_15864, TRIUR3_21333, TRIUR3_13612, TRIUR3_35167, TRIUR3_27201, TRIUR3_34262, TRIUR3_27167, TRIUR3_26474, TRIUR3_29650, TRIUR3_31309, TRIUR3_23067, TRIUR3_13176, TRIUR3_08881, TRIUR3_00438, TRIUR3_30943, TRIUR3_31907, TRIUR3_15862, TRIUR3_27647, T1MBH3_TRIUA, T1ML57_TRIUA, T1N008_TRIUA, T1N501_TRIUA, T1NQC0_TRIUA
RNA recognition motif: TRIUR3_08880, TRIUR3_33478, TRIUR3_27646, TRIUR3_13612, TRIUR3_35167, TRIUR3_34262, TRIUR3_27167, TRIUR3_26474, TRIUR3_31309, TRIUR3_23067, TRIUR3_08881, TRIUR3_00438, TRIUR3_30943, TRIUR3_31907, TRIUR3_15862, TRIUR3_27647, T1MBH3_TRIUA, T1N008_TRIUA, T1N501_TRIUA, T1NQC0_TRIUA
